Organism: Acidovorax soli. Proteins placed by automatic annotation (unreviewed entries).

Other members. Genes: acpP (SAMN05421875_103185, A0A1H3X2V2), acpP (HNP48_002951, A0A7X0PE51)

Pathway: KDO(2)-lipid A biosynthesis (glycolipid biosynthesis) in Acidovorax soli.
